Urea degradation in Sanguibacter gelidistatuariae

Class: Nitrogen metabolism. Proteins placed by automatic annotation (unreviewed entries).

Sub-pathway: CO(2) and NH(3) from urea (urease route)
Step 1 of 1: urease (EC 3.5.1.5). Genes: ureB (SAMN05216410_0532, A0A1G6GW79), ureC (SAMN05216410_0531, A0A1G6GWL6), ureB (SAMN05216410_1266, A0A1G6J6T0), ureC (SAMN05216410_1267, A0A1G6J7X9)
  urea + 2 H2O + H(+) = hydrogencarbonate + 2 NH4(+) [RHEA:20557]
